Protoporphyrin-IX biosynthesis in Spirosoma taeanense

Class: Porphyrin-containing compound metabolism. Proteins placed by automatic annotation (unreviewed entries).

Sub-pathway: 5-aminolevulinate from L-glutamyl-tRNA(Glu)
Step 1 of 2: glutamyl-tRNA reductase (EC 1.2.1.70). Genes: hemA (HNV11_02240, A0A6M5Y0G7)
  (S)-4-amino-5-oxopentanoate + tRNA(Glu) + NADP(+) = L-glutamyl-tRNA(Glu) + NADPH + H(+) [RHEA:12344]
Step 2 of 2: glutamate-1-semialdehyde 2,1-aminomutase (EC 5.4.3.8). Genes: hemL (HNV11_10840, A0A6M5Y7F3)
  (S)-4-amino-5-oxopentanoate = 5-aminolevulinate [RHEA:14265]

Sub-pathway: coproporphyrinogen-III from 5-aminolevulinate
Step 1 of 4: porphobilinogen synthase (EC 4.2.1.24). Genes: hemB (HNV11_22170, A0A6M5YF40)
  2 5-aminolevulinate = porphobilinogen + 2 H2O + H(+) [RHEA:24064]
Step 4 of 4: uroporphyrinogen decarboxylase (EC 4.1.1.37). Genes: hemE (HNV11_01430, A0A6M5Y602)
  uroporphyrinogen III + 4 H(+) = coproporphyrinogen III + 4 CO2 [RHEA:19865]
